Pathway: Cyanoamino acid metabolism - Pseudomonas hamedanensis
KEGG pathway phv00460
Organism: Pseudomonas hamedanensis (Prokaryotes > Bacteria > other Gammaproteobacteria > Pseudomonas)
Derived from the reference map by orthology, which does not show that the pathway is active here.
Only part of this genome's gene assignments is listed here.
Class: Metabolism > Metabolism of other amino acids

Reactions
  alpha-Aminopropiononitrile => Alanine. alpha-Aminopropiononitrile + 2 H2O <=> Alanine + Ammonia (R03542, EC 3.5.5.1). Catalysed by nitrilase: HU739_004775.
  gamma-Amino-gamma-cyanobutanoate => Glutamate. gamma-Amino-gamma-cyanobutanoate + 2 H2O <=> Glutamate + Ammonia (R01887, EC 3.5.5.1). Catalysed by nitrilase: HU739_004775.
  L-Asparagine => L-Aspartate. L-Asparagine + H2O <=> L-Aspartate + Ammonia (R00485, EC 3.5.1.1). Catalysed by L-asparaginase: HU739_018125.
  3-Cyano-L-alanine => gamma-Glutamyl-beta-cyanoalanine. 3-Cyano-L-alanine + L-Glutamate <=> gamma-Glutamyl-beta-cyanoalanine + H2O (R03970, EC 2.3.2.2). Catalysed by gamma-glutamyltranspeptidase / glutathione hydrolase: ggt (HU739_001640), ggt (HU739_024490).
  3-Aminopropiononitrile => gamma-Glutamyl-beta-aminopropiononitrile. 3-Aminopropiononitrile + L-Glutamate <=> gamma-Glutamyl-beta-aminopropiononitrile + H2O (R03971, EC 2.3.2.2). Catalysed by gamma-glutamyltranspeptidase / glutathione hydrolase: ggt.
  Dhurrin => (S)-4-Hydroxymandelonitrile. Dhurrin + H2O <=> (S)-4-Hydroxymandelonitrile + beta-D-Glucose (R10035, EC 3.2.1.21). Catalysed by beta-glucosidase: bglX (HU739_011040).
  Glycine <=> L-Serine. 5,10-Methylenetetrahydrofolate + Glycine + H2O <=> Tetrahydrofolate + L-Serine (R00945, EC 2.1.2.1). Catalysed by glycine hydroxymethyltransferase: HU739_017755, HU739_017790, HU739_020160, HU739_025105.
  Glycine => Hydrogen cyanide. Glycine + 2 Acceptor <=> Hydrogen cyanide + CO2 + 2 Reduced acceptor (R05704, EC 1.4.99.5). Catalysed by hydrogen cyanide synthase HcnA: HU739_001835; hydrogen cyanide synthase HcnB: hcnB (HU739_001840); hydrogen cyanide synthase HcnC: hcnC (HU739_001845).
  Prunasin => Mandelonitrile. Prunasin + H2O <=> Mandelonitrile + D-Glucose (R02558, EC 3.2.1.21). Catalysed by beta-glucosidase: bglX.
  Amygdalin => Prunasin. Prunasin + D-Glucose <=> Amygdalin + H2O (R02985, EC 3.2.1.21). Catalysed by beta-glucosidase: bglX.
  Lotaustralin => (2R)-2-Hydroxy-2-methylbutanenitrile. Lotaustralin + H2O <=> (2R)-2-Hydroxy-2-methylbutanenitrile + beta-D-Glucose (R10039, EC 3.2.1.21). Catalysed by beta-glucosidase: bglX.
  Linamarin => Acetone cyanohydrin. Linamarin + H2O <=> Acetone cyanohydrin + beta-D-Glucose (R10040, EC 3.2.1.21). Catalysed by beta-glucosidase: bglX.
